Coccomyxa subellipsoidea C-169: enzymatic reactions outside pathways, EC 3.7

Source: CsubellipsoideaCyc

Reactions:
- 2,6-dioxo-6-phenylhexa-3-enoate + H2O <=> 2-oxopent-4-enoate + benzoate + H+ (EC 3.7.1.8; 3.7.1.8-RXN)
   enzyme: 2-hydroxy-6-oxo-6-phenyl-2,4-hexadienoate hydrolase, encoded by 35067; evidence: computational
- a 3-acylpyruvate + H2O <=> a carboxylate + pyruvate + H+ (EC 3.7.1.5; ACYLPYRUVATE-HYDROLASE-RXN)
   enzyme: Acylpyruvate hydrolase, encoded by 12171; evidence: computational
- (2Z,4E)-2-hydroxy-6-oxohexa-2,4-dienoate + H2O <=> 2-oxopent-4-enoate + formate + H+ (EC 3.7.1.9; 3.7.1.9-RXN)
   enzyme: 2-hydroxymuconic semialdehyde hydrolase, encoded by 68269; evidence: computational
- L-kynurenine + H2O <=> H+ + L-alanine + anthranilate (EC 3.7.1.3; KYNURENINASE-RXN)
   enzyme: kynureninase, encoded by 39859; evidence: computational
- (1E,2Z)-3-hydroxy-5,9,17-trioxo-4,5:9,10-disecoandrosta-1 (10),2-dien-4-oate + H2O <=> 3-[(3aS,4S,7aS)-7a-methyl-1,5-dioxo-octahydro-1H-inden-4-yl]propanoate + (2Z,4Z)-2-hydroxyhexa-2,4-dienoate + H+ (EC 3.7.1.17; RXN-12718)
   enzyme: 4,5-9,10-diseco-3-hydroxy-5,9,17-trioxoandrosta-1(10),2-diene-4-oate hydrolase, encoded by 17513; evidence: computational
- H2O + 4-fumaryl-acetoacetate <=> H+ + fumarate + acetoacetate (EC 3.7.1.2; FUMARYLACETOACETASE-RXN)
   enzyme: fumarylacetoacetate hydrolase, encoded by 18046; evidence: computational
